Lipopolysaccharide biosynthesis in Aureimonas ureilytica

Class: Bacterial outer membrane biogenesis. Proteins placed by automatic annotation (unreviewed entries).

Member: 3-deoxy-8-phosphooctulonate synthase (EC 2.5.1.55). Genes: kdsA (NS365_00765, A0A147DBF9)
  D-arabinose 5-phosphate + phosphoenolpyruvate + H2O = 3-deoxy-alpha-D-manno-2-octulosonate-8-phosphate + phosphate [RHEA:14053]
